A KEGG organism pathway
Organism: Hymenobacter aerilatus (Prokaryotes > Bacteria > Bacteroidota > Hymenobacter)
Projected from a reference pathway through KEGG orthologs, so not all of it need apply to this organism.

## Reactions
Benzoyl phosphate => Benzoate. Benzoyl phosphate + H2O <=> Benzoate + Orthophosphate (R01421, EC 3.6.1.7). Catalysed by acylphosphatase: MUN82_13885.
Benzamide => Benzoate. Benzamide + H2O <=> Benzoate + Ammonia (R05590, EC 3.5.1.4). Catalysed by amidase: MUN82_10635.

This pathway is Aminobenzoate degradation - Hymenobacter aerilatus.
KEGG pathway haei00627
Class: Metabolism > Xenobiotics biodegradation and metabolism
